A KEGG organism pathway
Organism: Methylomusa anaerophila (Prokaryotes > Bacteria > other Bacillota > Methylomusa)
Projected from a reference pathway through KEGG orthologs, so not all of it need apply to this organism.

[Reaction sequence 1]
1. UDP-glucose => UDP-glucuronate. UDP-glucose + H2O + 2 NAD+ <=> UDP-glucuronate + 2 NADH + 2 H+ (R00286, EC 1.1.1.22). Catalysed by UDPglucose 6-dehydrogenase: tuaD (MAMMFC1_00777), ywqF_1 (MAMMFC1_02348).
2. UDP-glucuronate <=> UDP-D-galacturonate (R01385, EC 5.1.3.6). Catalysed by UDP-glucuronate 4-epimerase: strE_1 (MAMMFC1_00763).

[Further reactions]
D-Glucuronolactone <=> D-Glucarate. D-Glucuronolactone + NAD+ + 2 H2O <=> D-Glucarate + NADH + H+ (R02957, EC 1.2.1.3). Catalysed by aldehyde dehydrogenase (NAD+): aldA (MAMMFC1_02783).
2,5-Dioxopentanoate <=> 2-Oxoglutarate. 2,5-Dioxopentanoate + NADP+ + H2O <=> 2-Oxoglutarate + NADPH + H+ (R00264, EC 1.2.1.3). Catalysed by aldehyde dehydrogenase (NAD+): aldA.

[Compounds on the reference map, across all species]
Pyruvate; 2-Oxoglutarate; UDP-glucose; Ascorbate; GDP-mannose; myo-Inositol; UDP-glucuronate; D-Glucuronate; D-Arabinose; D-Xylulose 5-phosphate; L-Arabinose; D-Galacturonate; 2,5-Dioxopentanoate; L-Arabinonate; D-Tagaturonate; UDP-D-galacturonate; 3-Dehydro-L-gulonate; D-Arabinono-1,4-lactone; 5-Dehydro-4-deoxy-D-glucarate; 2-Dehydro-3-deoxy-L-arabinonate; L-Gulonate; D-Glucarate; D-Arabinonate; D-Galactarate; L-Gulono-1,4-lactone; Monodehydroascorbate; L-Ribulose 5-phosphate; L-Arabinono-1,4-lactone; L-Galactono-1,4-lactone; 2-Hydroxy-3-oxopropanoate; Threonate; L-Galactose; GDP-L-galactose; D-Glucuronolactone; beta-D-Glucuronoside; 3-Dehydro-L-threonate; L-xylo-Hexulonolactone; L-Xylulose 5-phosphate; 2-Dehydro-3-deoxy-D-xylonate; 2-Dehydro-3-deoxy-D-glucarate; 1-Phospho-alpha-D-galacturonate; (4R,5S)-4,5,6-Trihydroxy-2,3-dioxohexanoate; D-Glucuronate 1-phosphate; L-Xylonate; L-Lyxonate; Dehydroascorbate; Dehydro-D-arabinono-1,4-lactone; 3-Dehydro-L-gulonate 6-phosphate; L-Gulose; L-Gulose 1-phosphate; GDP-L-gulose; beta-L-Galactose 1-phosphate; L-Galactonate; L-Ascorbate 6-phosphate; D-Galactaro-1,5-lactone; D-Galactaro-1,4-lactone; L-Galactono-1,5-lactone

Name of this pathway: Ascorbate and aldarate metabolism - Methylomusa anaerophila
KEGG pathway mana00053
Class: Metabolism > Carbohydrate metabolism

[Modules complete in this genome]
UDP-GlcA/GalA biosynthesis, UDP-Glc => UDP-GlcA => UDP-GalA (M00999)

[Related pathways]
Citrate cycle (TCA cycle); Pentose and glucuronate interconversions; Fructose and mannose metabolism; Amino sugar and nucleotide sugar metabolism; Glyoxylate and dicarboxylate metabolism
